L-cysteine biosynthesis in Lactobacillus porci

Class: Amino-acid biosynthesis. Proteins placed by automatic annotation (unreviewed entries).

Sub-pathway: L-cysteine from L-serine
Step 1 of 2: serine O-acetyltransferase (EC 2.3.1.30). Genes: FYJ62_03345 (A0A6A8MBZ5)
  L-serine + acetyl-CoA = O-acetyl-L-serine + CoA [RHEA:24560]
Step 2 of 2: cysteine synthase (EC 2.5.1.47). Genes: cysK (FYJ62_03340, A0A6A8MAF7)
  O-acetyl-L-serine + hydrogen sulfide = L-cysteine + acetate [RHEA:14829]
